Gluconeogenesis in Butyrivibrio proteoclasticus

Class: Carbohydrate biosynthesis. Proteins placed by automatic annotation (unreviewed entries).

Member: fructose-bisphosphatase (EC 3.1.3.11). Genes: fbp (SAMN04487928_10598, A0A1I5S339)
  beta-D-fructose 1,6-bisphosphate + H2O = beta-D-fructose 6-phosphate + phosphate [RHEA:11064]
Member: glucose-6-phosphate isomerase (EC 5.3.1.9). Genes: pgi (SAMN04487928_110108, A0A1I5TYV5)
  alpha-D-glucose 6-phosphate = beta-D-fructose 6-phosphate [RHEA:11816]
Member: triose-phosphate isomerase (EC 5.3.1.1). Genes: tpiA (SAMN04487928_104108, A0A1I5RNU2)
  D-glyceraldehyde 3-phosphate = dihydroxyacetone phosphate [RHEA:18585]
Member: phosphoenolpyruvate carboxykinase (ATP) (EC 4.1.1.49). Genes: pckA (SAMN04487928_11663, A0A1I5VBB5)
  oxaloacetate + ATP = phosphoenolpyruvate + ADP + CO2 [RHEA:18617]
Member: L-serine ammonia-lyase (EC 4.3.1.17). Genes: SAMN04487928_10559 (A0A1I5S0C6)
  L-serine = pyruvate + NH4(+) [RHEA:19169]
